Chondroitin sulfate/dermatan sulfate metabolism

Organism: Canis familiaris
Source: Reactome R-CFA-1793185; GO: proteoglycan metabolic process (GO:0006029)

Inferred computationally, by protein orthology, from the curated human pathway; names of forms and residue numbers follow that pathway's proteins.

PMID: 17239764, 12213784, 12512856

Part of: Glycosaminoglycan metabolism
Child pathways:
- CS-GAG biosynthesis
- CS/DS degradation
- DS-GAG biosynthesis

Genes (sub-pathways included) (29): ARSB, BCAN, BGN, CHPF, CHPF2, CHST11, CHST12, CHST13, CHST3, CHST7, CHST9, CHSY1, CHSY3, CSGALNACT1, CSGALNACT2, CSPG4, CSPG5, DCN, DSE, DSEL, GUSB, HEXA, HEXB, HYAL4, IDS, IDUA, NCAN, UST, VCAN